# Acute myeloid leukemia - Macaca fascicularis (crab-eating macaque)
KEGG pathway mcf05221
Organism: Macaca fascicularis (crab-eating macaque) (Eukaryotes > Animals > Mammals > Primates)
The steps and any description are KEGG's general ones. This genome's genes are matched to them by orthology.
Class: Human Diseases > Cancer: specific types

Acute myeloid leukemia (AML) is a disease that is characterized by uncontrolled proliferation of clonal neoplastic cells and accumulation in the bone marrow of blasts with an impaired differentiation program. AML accounts for approximately 80% of all adult leukemias and remains the most common cause of leukemia death. Two major types of genetic events have been described that are crucial for leukemic transformation. A proposed necessary first event is disordered cell growth and upregulation of cell survival genes. The most common of these activating events were observed in the RTK Flt3, in N-Ras and K-Ras, in Kit, and sporadically in other RTKs. Alterations in myeloid transcription factors governing hematopoietic differentiation provide second necessary event for leukemogenesis. Transcription factor fusion proteins such as AML-ETO, PML-RARalpha or PLZF-RARalpha block myeloid cell differentiation by repressing target genes. In other cases, the transcription factors themselves are mutated.

[Interactions and regulation (reference wiring, genes placed by orthology)]
KIT activates PIK3CA group (PIK3CA, PIK3CB, PIK3CD, PIK3R1, PIK3R2, PIK3R3), GRB2 and STAT3/STAT5B/102120556 [STAT5A].
GRB2 activates SOS1/SOS2.
SOS1/SOS2 activates HRAS/KRAS/NRAS.
HRAS/KRAS/NRAS activates PIK3CA group and BRAF/RAF1/ARAF.
PIK3CA group is linked to AKT2/AKT1/AKT3 via Phosphatidylinositol-3,4,5-trisphosphate.
AKT2/AKT1/AKT3 activates CHUK group (CHUK, IKBKB, IKBKG, 135964355 [IKBKG]) and MTOR by phosphorylation.
AKT2/AKT1/AKT3 inhibits BAD by phosphorylation.
CHUK group acts indirectly on NFKB1/RELA.
MTOR activates RPS6KB1/RPS6KB2.
MTOR inhibits EIF4EBP1.
BRAF/RAF1/ARAF activates MAP2K1/MAP2K2 by phosphorylation.
MAP2K1/MAP2K2 activates MAPK3/MAPK1 by phosphorylation.
STAT3/STAT5B/102120556 [STAT5A] induces expression of PIM1 and PIM2.
FLT3 activates PIK3CA group, GRB2 and STAT3/STAT5B/102120556 [STAT5A].
FLT3 inhibits CEBPA and SPI1.
SPI1 has lost its interaction with CD14, ITGAM and FCGR1A.
CEBPA has lost its interaction with PER2.
NRAS activates PIK3CA group and BRAF/RAF1/ARAF.
KRAS activates PIK3CA group and BRAF/RAF1/ARAF.
RUNX1 has lost its interaction with CSF1R, MPO, CSF2 and IL3.
RUNX1/RUNX1T1 inhibits CEBPA and SPI1.
RUNX1/RUNX1T1 induces expression of JUP.
JUP induces expression of CCND1, MYC and PPARD.
JUP binds TCF7 group (TCF7, TCF7L1, TCF7L2, LEF1).
SPI1 has lost its interaction with CSF1R.
RARA/PML induces expression of CCNA1/CCNA2, JUP, RARA/ZBTB16 and MYC.
RARA/PML inhibits SPI1.
RARA/PML represses expression of CEBPE and BCL2A1.
RARA/ZBTB16 induces expression of CCNA1/CCNA2 and JUP.
RARA/ZBTB16 represses expression of DUSP6.

[Genes]
PIK3CA (102122725): phosphatidylinositol 4,5-bisphosphate 3-kinase catalytic subunit alpha isoform isoform X1 [K00922; EC 2.7.1.153]
PIK3CB (102142026): phosphatidylinositol 4,5-bisphosphate 3-kinase catalytic subunit beta isoform [K00922; EC 2.7.1.153]
PIK3CD (102143464): phosphatidylinositol 4,5-bisphosphate 3-kinase catalytic subunit delta isoform isoform X1 [K00922; EC 2.7.1.153]
BAD (102121921): bcl2-associated agonist of cell death [K02158]
BCL2A1 (102122565): bcl-2-related protein A1 [K02162]
NFKB1 (102138273): nuclear factor NF-kappa-B p105 subunit isoform X3 [K02580]
TCF7 (102142248): LOW QUALITY PROTEIN: transcription factor 7 [K02620]
PER2 (102141183): period circadian protein homolog 2 [K02633]
PIK3R1 (101866246): phosphatidylinositol 3-kinase regulatory subunit alpha isoform X2 [K02649]
PIK3R2 (102124804): phosphatidylinositol 3-kinase regulatory subunit beta [K02649]
PIK3R3 (102137291): phosphatidylinositol 3-kinase regulatory subunit gamma isoform X1 [K02649]
HRAS (102118744): GTPase HRas [K02833]
SOS1 (102135079): son of sevenless homolog 1 isoform X1 [K03099]
SOS2 (102138313): son of sevenless homolog 2 isoform X1 [K03099]
GRB2 (102118276): growth factor receptor-bound protein 2 isoform X1 [K04364]
BRAF (101866436): serine/threonine-protein kinase B-raf isoform X1 [K04365; EC 2.7.11.1]
RAF1 (102125312): RAF proto-oncogene serine/threonine-protein kinase isoform X1 [K04366; EC 2.7.11.1]
MAP2K1 (102141214): dual specificity mitogen-activated protein kinase kinase 1 isoform X1 [K04368; EC 2.7.12.2]
MAP2K2 (102140855): dual specificity mitogen-activated protein kinase kinase 2 isoform X1 [K04369; EC 2.7.12.2]
MAPK3 (102116996): mitogen-activated protein kinase 3 isoform X1 [K04371; EC 2.7.11.24]
MAPK1 (102145011): mitogen-activated protein kinase 1 [K04371; EC 2.7.11.24]
MYC (102127966): myc proto-oncogene protein [K04377]
CD14 (102129342): monocyte differentiation antigen CD14 precursor [K04391]
AKT2 (102132744): RAC-beta serine/threonine-protein kinase isoform X1 [K04456; EC 2.7.11.1]
AKT1 (102142406): RAC-alpha serine/threonine-protein kinase [K04456; EC 2.7.11.1]
AKT3 (102144461): RAC-gamma serine/threonine-protein kinase isoform X4 [K04456; EC 2.7.11.1]
CHUK (102115964): inhibitor of nuclear factor kappa-B kinase subunit alpha isoform X1 [K04467; EC 2.7.11.10]
TCF7L1 (102125513): transcription factor 7-like 1 isoform X2 [K04490]
TCF7L2 (102116470): transcription factor 7-like 2 isoform X1 [K04491]
LEF1 (101925349): lymphoid enhancer-binding factor 1 isoform X2 [K04492]
CCND1 (102135329): G1/S-specific cyclin-D1 [K04503]
PPARD (102125360): peroxisome proliferator-activated receptor delta isoform X2 [K04504]
RPS6KB1 (101925564): ribosomal protein S6 kinase beta-1 isoform X2 [K04688; EC 2.7.11.1]
RPS6KB2 (102134845): ribosomal protein S6 kinase beta-2 isoform X1 [K04688; EC 2.7.11.1]
STAT3 (102118402): signal transducer and activator of transcription 3 isoform X1 [K04692]
PIM1 (102135814): serine/threonine-protein kinase pim-1 [K04702; EC 2.7.11.1]
RELA (101867324): transcription factor p65 isoform X1 [K04735]
IL3 (102118362): interleukin-3 [K04736]
CSF1R (102124214): macrophage colony-stimulating factor 1 receptor [K05090; EC 2.7.10.1]
KIT (102137242): mast/stem cell growth factor receptor Kit isoform X1 [K05091; EC 2.7.10.1]
FLT3 (102144988): receptor-type tyrosine-protein kinase FLT3 isoform X4 [K05092; EC 2.7.10.1]
CSF2 (102118747): granulocyte-macrophage colony-stimulating factor isoform X1 [K05427]
ITGAM (101866035): integrin alpha-M isoform X1 [K06461]
FCGR1A (102147198): LOW QUALITY PROTEIN: high affinity immunoglobulin gamma Fc receptor I [K06498]
CCNA1 (101926559): cyclin-A1 isoform X1 [K06627]
CCNA2 (102122434): cyclin-A2 [K06627]
MTOR (102128371): serine/threonine-protein kinase mTOR isoform X1 [K07203; EC 2.7.11.1]
EIF4EBP1 (102132583): eukaryotic translation initiation factor 4E-binding protein 1 [K07205]
IKBKB (102146604): inhibitor of nuclear factor kappa-B kinase subunit beta isoform X1 [K07209; EC 2.7.11.10]
IKBKG (102115368): NF-kappa-B essential modulator isoform X1 [K07210]
135964355: NF-kappa-B essential modulator isoform X1 [K07210]
KRAS (102131483): GTPase KRas isoform X1 [K07827]
NRAS (102137913): GTPase NRas [K07828]
RUNX1 (102145008): runt-related transcription factor 1 isoform X1 [K08367]
RARA (102132722): retinoic acid receptor alpha isoform X2 [K08527]
PIM2 (101864924): serine/threonine-protein kinase pim-2 isoform X1 [K08806; EC 2.7.11.1]
ARAF (101925249): serine/threonine-protein kinase A-Raf isoform X2 [K08845; EC 2.7.11.1]
CEBPA (102119204): CCAAT/enhancer-binding protein alpha [K09055]
SPI1 (102140931): transcription factor PU.1 isoform X3 [K09438]
CEBPE (102144336): CCAAT/enhancer-binding protein epsilon [K10051]
RUNX1T1 (102118526): LOW QUALITY PROTEIN: protein CBFA2T1 [K10053]
PML (102135847): protein PML isoform X1 [K10054; EC 2.3.2.-]
ZBTB16 (102128204): zinc finger and BTB domain-containing protein 16 [K10055]
JUP (102136550): junction plakoglobin [K10056]
MPO (102130410): myeloperoxidase isoform X1 [K10789; EC 1.11.2.2]
102120556: signal transducer and activator of transcription 5A [K11223]
STAT5B (102127060): signal transducer and activator of transcription 5B isoform X1 [K11224]
DUSP6 (101926722): dual specificity protein phosphatase 6 [K21946; EC 3.1.3.16, 3.1.3.48]
